Pathway: Amino sugar and nucleotide sugar metabolism - Luteibacter flocculans
KEGG pathway lfl00520
Organism: Luteibacter flocculans (Prokaryotes > Bacteria > other Gammaproteobacteria > Luteibacter)
Genes are placed on KEGG's reference pathway by orthology. The organism may not use every step.
Class: Metabolism > Glycan biosynthesis and metabolism

## UDP-MurNAc biosynthesis, Fru-6P => UDP-MurNAc (module M00995, complete in this genome)
(1) D-Fructose 6-phosphate => D-Glucosamine 6-phosphate. L-Glutamine + D-Fructose 6-phosphate <=> L-Glutamate + D-Glucosamine 6-phosphate (R00768, EC 2.6.1.16). Catalysed by glutamine---fructose-6-phosphate transaminase (isomerizing): IM816_00530, glmS (IM816_14545).
(2) D-Glucosamine 6-phosphate <=> alpha-D-Glucosamine 1-phosphate. alpha-D-Glucosamine 1-phosphate <=> D-Glucosamine 6-phosphate (R02060, EC 5.4.2.10). Catalysed by phosphoglucosamine mutase: glmM (IM816_08200).
(3) alpha-D-Glucosamine 1-phosphate => N-Acetyl-alpha-D-glucosamine 1-phosphate. Acetyl-CoA + alpha-D-Glucosamine 1-phosphate <=> CoA + N-Acetyl-alpha-D-glucosamine 1-phosphate (R05332, EC 2.3.1.157). Catalysed by bifunctional UDP-N-acetylglucosamine pyrophosphorylase / glucosamine-1-phosphate N-acetyltransferase: glmU (IM816_17455).
(4) N-Acetyl-alpha-D-glucosamine 1-phosphate => UDP-N-acetyl-alpha-D-glucosamine. UTP + N-Acetyl-alpha-D-glucosamine 1-phosphate <=> Diphosphate + UDP-N-acetyl-alpha-D-glucosamine (R00416, EC 2.7.7.23). Catalysed by bifunctional UDP-N-acetylglucosamine pyrophosphorylase / glucosamine-1-phosphate N-acetyltransferase: glmU.
(5) UDP-N-acetyl-alpha-D-glucosamine => UDP-N-acetyl-3-(1-carboxyvinyl)-D-glucosamine. Phosphoenolpyruvate + UDP-N-acetyl-alpha-D-glucosamine <=> UDP-N-acetyl-3-(1-carboxyvinyl)-D-glucosamine + Orthophosphate (R00660, EC 2.5.1.7). Catalysed by UDP-N-acetylglucosamine 1-carboxyvinyltransferase: murA (IM816_14210).
(6) UDP-N-acetyl-3-(1-carboxyvinyl)-D-glucosamine => UDP-N-acetylmuramate. UDP-N-acetylmuramate + NAD+ <=> UDP-N-acetyl-3-(1-carboxyvinyl)-D-glucosamine + NADH + H+ (R03191, EC 1.3.1.98). Catalysed by UDP-N-acetylmuramate dehydrogenase: murB (IM816_12530). Alternatively: UDP-N-acetylmuramate + NADP+ <=> UDP-N-acetyl-3-(1-carboxyvinyl)-D-glucosamine + NADPH + H+ (R03192, EC 1.3.1.98). Catalysed by UDP-N-acetylmuramate dehydrogenase: murB.

## UDP-MurNAc biosynthesis, anhMurNAc => UDP-MurNAc (module M00996, complete in this genome)
(1) 1,6-Anhydro-N-acetyl-beta-muramate => N-Acetylmuramic acid 6-phosphate. ATP + 1,6-Anhydro-N-acetyl-beta-muramate + H2O <=> ADP + N-Acetylmuramic acid 6-phosphate (R12755, EC 2.7.1.170). Catalysed by anhydro-N-acetylmuramic acid kinase: IM816_00920.
(2) N-Acetylmuramic acid 6-phosphate => N-Acetylmuramate. N-Acetylmuramic acid 6-phosphate + H2O <=> N-Acetylmuramate + Orthophosphate (R11785, EC 3.1.3.105). Catalysed by N-acetyl-D-muramate 6-phosphate phosphatase: IM816_12000.
(3) N-Acetylmuramate => N-Acetylmuramic acid alpha-1-phosphate. N-Acetylmuramate + ATP <=> N-Acetylmuramic acid alpha-1-phosphate + ADP (R11024, EC 2.7.1.221). Catalysed by N-acetylmuramate 1-kinase: IM816_14110.
(4) N-Acetylmuramic acid alpha-1-phosphate => UDP-N-acetylmuramate. N-Acetylmuramic acid alpha-1-phosphate + UTP <=> UDP-N-acetylmuramate + Diphosphate (R11025, EC 2.7.7.99). Catalysed by N-acetyl-alpha-D-muramate 1-phosphate uridylyltransferase: IM816_14115.

## UDP-Glc biosynthesis, Glc => UDP-Glc (module M00549, complete in this genome)
(1) alpha-D-Glucose => alpha-D-Glucose 6-phosphate. ATP + alpha-D-Glucose <=> ADP + alpha-D-Glucose 6-phosphate (R01786, EC 2.7.1.2). Catalysed by glucokinase: glk (IM816_00485), IM816_04385, glk (IM816_17025).
(2) alpha-D-Glucose 6-phosphate <=> D-Glucose 1-phosphate. D-Glucose 1-phosphate <=> alpha-D-Glucose 6-phosphate (R00959, EC 5.4.2.2). Catalysed by phosphoglucomutase: IM816_09360; phosphomannomutase / phosphoglucomutase: IM816_00885, IM816_14525.
(3) D-Glucose 1-phosphate <=> UDP-glucose. UTP + D-Glucose 1-phosphate <=> Diphosphate + UDP-glucose (R00289, EC 2.7.7.9). Catalysed by UTP--glucose-1-phosphate uridylyltransferase: galU (IM816_06955).

## GDP-Man biosynthesis, Fru-6P => GDP-Man (module M01000, complete in this genome)
(1) D-Fructose 6-phosphate <=> D-Mannose 6-phosphate. D-Mannose 6-phosphate <=> D-Fructose 6-phosphate (R00772, EC 5.3.1.8). Catalysed by mannose-1-phosphate guanylyltransferase / mannose-6-phosphate isomerase: IM816_14520.
(2) D-Mannose 6-phosphate <=> D-Mannose 1-phosphate (R01818, EC 5.4.2.8). Catalysed by phosphomannomutase / phosphoglucomutase: IM816_00885, IM816_14525.
(3) D-Mannose 1-phosphate <=> GDP-mannose. GTP + D-Mannose 1-phosphate <=> Diphosphate + GDP-mannose (R00885, EC 2.7.7.13). Catalysed by mannose-1-phosphate guanylyltransferase / mannose-6-phosphate isomerase: IM816_14520.

## UDP-GlcA/GalA biosynthesis, UDP-Glc => UDP-GlcA => UDP-GalA (module M00999, complete in this genome)
(1) UDP-glucose => UDP-glucuronate. UDP-glucose + H2O + 2 NAD+ <=> UDP-glucuronate + 2 NADH + 2 H+ (R00286, EC 1.1.1.22). Catalysed by UDPglucose 6-dehydrogenase: IM816_07370.
(2) UDP-glucuronate <=> UDP-D-galacturonate (R01385, EC 5.1.3.6). Catalysed by UDP-glucuronate 4-epimerase: IM816_04980, IM816_06210, IM816_08310.

## Further reactions
  UDP-glucose <=> UDP-alpha-D-galactose (R00291, EC 5.1.3.2). Catalysed by UDP-glucose 4-epimerase: galE (IM816_07920).
  Chitin => N-Acetyl-D-glucosamine. Chitin + H2O <=> N-Acetyl-D-glucosamine + Chitin (R01206, EC 3.2.1.14). Catalysed by chitinase: IM816_09850.
  N-Acetyl-D-glucosamine 6-phosphate => D-Glucosamine 6-phosphate. N-Acetyl-D-glucosamine 6-phosphate + H2O <=> D-Glucosamine 6-phosphate + Acetate (R02059, EC 3.5.1.25). Catalysed by N-acetylglucosamine-6-phosphate deacetylase: nagA (IM816_00535).
  N-Acetyl-D-glucosamine => N-Acetyl-alpha-D-glucosamine 1-phosphate. N-Acetyl-D-glucosamine + ATP <=> N-Acetyl-alpha-D-glucosamine 1-phosphate + ADP (R08968, EC 2.7.1.162, 2.7.1.-). Catalysed by N-acetylmuramate 1-kinase: IM816_14110.
  D-Glucosaminide => D-Glucosamine. D-Glucosamine + D-Glucosaminide <=> D-Glucosaminide + H2O (R01966, EC 3.2.1.165). Catalysed by exo-1,4-beta-D-glucosaminidase: IM816_04405.
  Chitin => Chitobiose. Chitin + H2O <=> Chitobiose + Chitin (R02334, EC 3.2.1.14). Catalysed by chitinase: IM816_09850.
  Chitobiose => N-Acetyl-D-glucosamine. Chitobiose + H2O <=> 2 N-Acetyl-D-glucosamine (R00022, EC 3.2.1.52). Catalysed by beta-N-acetylhexosaminidase: nagZ (IM816_07470); hexosaminidase: IM816_00475, IM816_04390.
  alpha-D-Glucose 6-phosphate <=> beta-D-Fructose 6-phosphate (R02740, EC 5.3.1.9). Catalysed by glucose-6-phosphate isomerase: pgi (IM816_11625).
  alpha-D-Glucose 6-phosphate <=> D-Fructose 6-phosphate (R13199, EC 5.3.1.9). Catalysed by glucose-6-phosphate isomerase: pgi.
  D-Glucose 1-phosphate => dTDP-glucose. dTTP + D-Glucose 1-phosphate <=> Diphosphate + dTDP-glucose (R02328, EC 2.7.7.24). Catalysed by glucose-1-phosphate thymidylyltransferase: rfbA (IM816_14505).
  D-Mannose => D-Mannose 6-phosphate. Protein N(pi)-phospho-L-histidine + D-Mannose <=> Protein histidine + D-Mannose 6-phosphate (R02630, EC 2.7.1.191). Catalysed by mannose PTS system EIIA component: IM816_14265.
  D-Fructose => D-Fructose 6-phosphate. ATP + D-Fructose <=> ADP + D-Fructose 6-phosphate (R00760, EC 2.7.1.4). Catalysed by fructokinase: IM816_02760.

## Modules complete in this genome
  UDP-Glc biosynthesis, Glc => UDP-Glc (M00549)
  UDP-GlcNAc biosynthesis, prokaryotes, Fru-6P => UDP-GlcNAc (M00909)
  UDP-MurNAc biosynthesis, Fru-6P => UDP-MurNAc (M00995)
  UDP-GlcA/GalA biosynthesis, UDP-Glc => UDP-GlcA => UDP-GalA (M00999)
  UDP-MurNAc biosynthesis, anhMurNAc => UDP-MurNAc (M00996)
  GDP-Man biosynthesis, Fru-6P => GDP-Man (M01000)
